Pyridoxal 5'-phosphate salvage in Leeuwenhoekiella aestuarii

Class: Cofactor metabolism. Proteins placed by automatic annotation (unreviewed entries).

Sub-pathway: pyridoxal 5'-phosphate from pyridoxine 5'-phosphate
Step 1 of 1: pyridoxal 5'-phosphate synthase (EC 1.4.3.5). Genes: pdxH (DSM04_102547, A0A4V1KPR0)
  pyridoxine 5'-phosphate + O2 = pyridoxal 5'-phosphate + H2O2 [RHEA:15149]
  pyridoxamine 5'-phosphate + O2 + H2O = pyridoxal 5'-phosphate + H2O2 + NH4(+) [RHEA:15817]
